Pentose phosphate pathway in Micromonospora echinaurantiaca

Class: Carbohydrate degradation. Proteins placed by automatic annotation (unreviewed entries).

Sub-pathway: D-glyceraldehyde 3-phosphate and beta-D-fructose 6-phosphate from D-ribose 5-phosphate and D-xylulose 5-phosphate (non-oxidative stage)
Step 2 of 3: transaldolase (EC 2.2.1.2). Genes: tal (GA0070609_1240, A0A1C5HA60)
  D-sedoheptulose 7-phosphate + D-glyceraldehyde 3-phosphate = D-erythrose 4-phosphate + beta-D-fructose 6-phosphate [RHEA:17053]

Sub-pathway: D-ribulose 5-phosphate from D-glucose 6-phosphate (oxidative stage)
Step 1 of 3: glucose-6-phosphate dehydrogenase (NADP(+)) (EC 1.1.1.49); glucose-6-phosphate dehydrogenase [NAD(P)(+)] (EC 1.1.1.363). Genes: zwf (GA0070609_1238, A0A1C5HA39), zwf (GA0070609_1427, A0A1C5HDT0)
  D-glucose 6-phosphate + NADP(+) = 6-phospho-D-glucono-1,5-lactone + NADPH + H(+) [RHEA:15841]
Step 2 of 3: 6-phosphogluconolactonase (EC 3.1.1.31). Genes: pgl (GA0070609_1236, A0A1C5HA18)
  6-phospho-D-glucono-1,5-lactone + H2O = 6-phospho-D-gluconate + H(+) [RHEA:12556]
Step 3 of 3: phosphogluconate dehydrogenase (NADP(+)-dependent, decarboxylating) (EC 1.1.1.44). Genes: GA0070609_0673 (A0A1C5H112)
  6-phospho-D-gluconate + NADP(+) = D-ribulose 5-phosphate + CO2 + NADPH [RHEA:10116]
